Tyrosine metabolism - Pseudomonas serboccidentalis
KEGG pathway plis00350
Organism: Pseudomonas serboccidentalis (Prokaryotes > Bacteria > other Gammaproteobacteria > Pseudomonas)
Derived from the reference map by orthology, which does not show that the pathway is active here.
Only part of this genome's gene assignments is listed here.
Class: Metabolism > Amino acid metabolism

## Tyrosine degradation, tyrosine => homogentisate (module M00044, partly present)
1) L-Tyrosine => 3-(4-Hydroxyphenyl)pyruvate. Reaction R00734 or R00729.
2) 3-(4-Hydroxyphenyl)pyruvate => Homogentisate. Reaction R02521.
3) Homogentisate => 4-Maleylacetoacetate. Homogentisate + Oxygen <=> 4-Maleylacetoacetate (R02519, EC 1.13.11.5). Catalysed by homogentisate 1,2-dioxygenase: hmgA (NN484_01160).
4) 4-Maleylacetoacetate <=> 4-Fumarylacetoacetate (R03181, EC 5.2.1.2). Catalysed by maleylacetoacetate isomerase: maiA (NN484_01170).
5) 4-Fumarylacetoacetate => Acetoacetate + Fumarate. Acetoacetate + Fumarate <=> 4-Fumarylacetoacetate + H2O (R01364, EC 3.7.1.2). Catalysed by fumarylacetoacetase: fahA (NN484_01165).

## Further reactions
Tyramine => 4-Hydroxyphenylacetaldehyde. Tyramine + H2O + Oxygen <=> 4-Hydroxyphenylacetaldehyde + Ammonia + Hydrogen peroxide (R02382, EC 1.4.3.4). Catalysed by monoamine oxidase: NN484_04710.
Succinate semialdehyde => Succinate. Succinate semialdehyde + NAD+ + H2O <=> Succinate + NADH + H+ (R00713, EC 1.2.1.16). Catalysed by succinate-semialdehyde dehydrogenase / glutarate-semialdehyde dehydrogenase: gabD (NN484_26505).
Succinate semialdehyde => Succinate. Succinate semialdehyde + NADP+ + H2O <=> Succinate + NADPH + H+ (R00714, EC 1.2.1.16, 1.2.1.79). Catalysed by succinate-semialdehyde dehydrogenase / glutarate-semialdehyde dehydrogenase: gabD.
Dopamine => 3,4-Dihydroxyphenylacetaldehyde. Dopamine + H2O + Oxygen <=> 3,4-Dihydroxyphenylacetaldehyde + Ammonia + Hydrogen peroxide (R04300, EC 1.4.3.4). Catalysed by monoamine oxidase: NN484_04710.
3-Methoxytyramine => 3-Methoxy-4-hydroxyphenylacetaldehyde. 3-Methoxytyramine + H2O + Oxygen <=> 3-Methoxy-4-hydroxyphenylacetaldehyde + Hydrogen peroxide + Ammonia (R04890, EC 1.4.3.4). Catalysed by monoamine oxidase: NN484_04710.
L-Noradrenaline => 3,4-Dihydroxymandelaldehyde. L-Noradrenaline + H2O + Oxygen <=> 3,4-Dihydroxymandelaldehyde + Ammonia + Hydrogen peroxide (R02532, EC 1.4.3.4). Catalysed by monoamine oxidase: NN484_04710.
L-Normetanephrine => 3-Methoxy-4-hydroxyphenylglycolaldehyde. L-Normetanephrine + H2O + Oxygen <=> 3-Methoxy-4-hydroxyphenylglycolaldehyde + Ammonia + Hydrogen peroxide (R04893, EC 1.4.3.4). Catalysed by monoamine oxidase: NN484_04710.
L-Adrenaline => 3,4-Dihydroxymandelaldehyde. L-Adrenaline + H2O + Oxygen <=> 3,4-Dihydroxymandelaldehyde + Methylamine + Hydrogen peroxide (R02919, EC 1.4.3.4). Catalysed by monoamine oxidase: NN484_04710.
L-Metanephrine => 3-Methoxy-4-hydroxyphenylglycolaldehyde. L-Metanephrine + H2O + Oxygen <=> 3-Methoxy-4-hydroxyphenylglycolaldehyde + Hydrogen peroxide + Methylamine (R04894, EC 1.4.3.4). Catalysed by monoamine oxidase: NN484_04710.
